Organism: Amaranthus hypochondriacus
Source: AhypochondriacusCyc enzyme list, placed on PMN pathways by enzyme name (computationally predicted pathway/genome database)

Reaction steps:
1. UDP-α-D-glucose + H2O + 2 NAD+ => UDP-α-D-glucuronate + 2 NADH + 3 H+ (EC 1.1.1.22)
   enzyme: UDP-glucose 6-dehydrogenase, encoded by AH015826, AH005560, AH015827, AH003998
2. UDP-α-D-glucuronate + H+ => UDP-α-D-xylose + CO2 (EC 4.1.1.35)
   enzyme: UDP-xylose synthase, encoded by AH013645, AH001488, AH012827, AH012964, AH022503, AH022104

Genes (10): AH015826, AH005560, AH015827, AH003998, AH013645, AH001488, AH012827, AH012964, AH022503, AH022104

Pathway name: UDP-α-D-xylose biosynthesis

Identifier: PWY-4821
Synonyms: UDP-xylose biosynthesis; UDP-D-xylose biosynthesis
Pathway class: UDP-sugar Biosynthesis
Part of: UDP-sugars interconversion
Sub-pathways: UDP-α-D-glucuronate biosynthesis (from UDP-glucose)
Linked pathways: UDP-α-D-glucose -> UDP-α-D-glucose biosynthesis I
Evidence in the reference record: computational

Summary (from the reference record of this pathway):
General Information: UDP-xylose (UDP-Xyl) is a nucleotide sugar involved in the synthesis of diverse plant cell wall hemicellulose (xyloglucan, xylan) and minor plant metabolites. Moreover, UDP-Xyl is required for the synthesis of glycoproteins, animal proteoglycans and fungal polysaccharides (for review see [PMID 12481102]). This Pathway in Plants: In plants, the biosynthesis of UDP-Xyl occurs both in the cytosol and in membrane-bound compartments. The major biosynthesis route occurs through the conversion of UDP-glucose (UDP-Glc). This conversion involves two enzymatic steps: the oxidation of UDP-Glc to UDP-glucuronate (UDP-GlcA) by a UDP-Glc dehydrogenase and the subsequent decarboxylation to UDP-Xyl by a UDP-GlcA decarboxylase. Regulation of these enzymes is important in understanding the partitioning of carbon into hemicellulose away from starch, sucrose and cellulose, which are irreversible processes. Biochemical evidence suggests that the timing of expression of UDP-Glc dehydrogenase and to some extent that of UDP-GlcA decarboxylase may control the flux of carbon into hemicellulose in vascular differentiating tissues. Key Notes on the Enzymes: In plants, two different types of UDP-Glc dehydrogenases have been identified so far: the first type, exemplified by the UDP-Glc dehydrogenase isolated from soybean nodules [PMID 8938413], has a unique catalytic activity towards UDP-Glc (EC 1.1.1.22); the second type exemplified by the mammalian-like tobacco dehydrogenase [PMID 15821883] has dual dehydrogenase activities towards UDP-Glc (EC 1.1.1.22) and ethanol (EC 1.1.1.1). Similarly, biochemical analysis of UDP-glucuronate decarboxylases suggests that this enzyme may come in different forms [PMID 15821883].
